Organism: Oryza sativa ssp. japonica
Source: MapMan bin assignment (PLAZA 5.0)

Genes assigned to this bin (1):
- LOC4330019 (phosphatidylinositol N-acetylglucosaminyltransferase subunit C)

MapMan bin: Protein modification > lipidation > glycophosphatidylinositol (GPI) anchor addition > GPI pre-assembly > GPI N-acetylglucosamine transferase complex > component PIG-C
Identifier: 18.3.4.1.1.2
Parent bin: Protein modification > lipidation > glycophosphatidylinositol (GPI) anchor addition > GPI pre-assembly > GPI N-acetylglucosamine transferase complex
